L-threonine biosynthesis in Desulfuromonas thiophila

Class: Amino-acid biosynthesis. Proteins placed by automatic annotation (unreviewed entries).

Sub-pathway: L-threonine from L-aspartate
Step 1 of 5: aspartate kinase (EC 2.7.2.4). Genes: SAMN05661003_102187 (A0A1G6YVF9)
  L-aspartate + ATP = 4-phospho-L-aspartate + ADP [RHEA:23776]
Step 2 of 5: aspartate-semialdehyde dehydrogenase (EC 1.2.1.11). Genes: asd (SAMN05661003_104130, A0A1G7AP44)
  L-aspartate 4-semialdehyde + phosphate + NADP(+) = 4-phospho-L-aspartate + NADPH + H(+) [RHEA:24284]
Step 3 of 5: homoserine dehydrogenase (EC 1.1.1.3). Genes: SAMN05661003_10464 (A0A1G7AJH6)
  L-homoserine + NADP(+) = L-aspartate 4-semialdehyde + NADPH + H(+) [RHEA:15761]
Step 5 of 5: threonine synthase (EC 4.2.3.1). Genes: SAMN05661003_10490 (A0A1G7AK54)
  O-phospho-L-homoserine + H2O = L-threonine + phosphate [RHEA:10840]
